5-phospho-alpha-D-ribose 1-diphosphate biosynthesis in Steinernema glaseri

Class: Metabolic intermediate biosynthesis. Proteins placed by automatic annotation (unreviewed entries).

Sub-pathway: 5-phospho-alpha-D-ribose 1-diphosphate from D-ribose 5-phosphate (route I)
Step 1 of 1: ribose-phosphate diphosphokinase (EC 2.7.6.1). Genes: A0A1I7YQQ6
  D-ribose 5-phosphate + ATP = 5-phospho-alpha-D-ribose 1-diphosphate + AMP + H(+) [RHEA:15609]

Not placed at a step:
Other members. Genes: A0A1I7Z4M0, A0A1I7ZKB2
